# Protein modification > glycosylation > C-linked glycosylation

Organism: Elaeis guineensis
Source: MapMan bin assignment (PLAZA 5.0)

Protein modification > glycosylation > C-linked glycosylation > C-glucosyltransferase (CGT) (2):
- p5.00_sc00019_p0033
- p5.00_sc00092_p0019

Identifier: 18.1.3
Parent bin: Protein modification > glycosylation
Child terms with annotated genes: Protein modification > glycosylation > C-linked glycosylation > C-glucosyltransferase (CGT) (2)
